Organism: Trebonia kvetii. Proteins placed by automatic annotation (unreviewed entries).

Member. Genes: hypF (EAS64_13150, A0A6P2C383)
  C-terminal L-cysteinyl-[HypE protein] + carbamoyl phosphate + ATP + H2O = C-terminal S-carboxamide-L-cysteinyl-[HypE protein] + AMP + phosphate + diphosphate + H(+) [RHEA:55636]

Pathway: [NiFe] hydrogenase maturation (protein modification) in Trebonia kvetii.
